Cholesterol biosynthesis in Copsychus sechellarum

Class: Steroid biosynthesis. Proteins placed by automatic annotation (unreviewed entries).

Member: diphosphomevalonate decarboxylase (EC 4.1.1.33). Genes: Mvd (COPSEC_R07494, A0A851VI53)
  (R)-5-diphosphomevalonate + ATP = isopentenyl diphosphate + ADP + CO2 + phosphate [RHEA:23732]
Member: 7-dehydrocholesterol reductase (EC 1.3.1.21). Genes: Dhcr7 (COPSEC_R11175, A0A851VYI9)
  cholesterol + NADP(+) = 7-dehydrocholesterol + NADPH + H(+) [RHEA:23984]
  7-dehydrodesmosterol + NADPH + H(+) = desmosterol + NADP(+) [RHEA:46740]
Member: Delta(14)-sterol reductase (EC 1.3.1.70). Genes: Lbr (COPSEC_R00961, A0A851VDV7)
  4,4-dimethyl-8,14-cholestadien-3beta-ol + NADPH + H(+) = 4,4-dimethyl-5alpha-cholest-8-en-3beta-ol + NADP(+) [RHEA:46812]
  5alpha-cholest-8,14-dien-3beta-ol + NADPH + H(+) = 5alpha-cholest-8-en-3beta-ol + NADP(+) [RHEA:46456]
  4,4-dimethyl-5alpha-cholesta-8,24-dien-3beta-ol + NADP(+) = 4,4-dimethyl-5alpha-cholesta-8,14,24-trien-3beta-ol + NADPH + H(+) [RHEA:18561]
